Pathway: Styrene degradation - Buttiauxella sp. 3AFRM03
KEGG pathway buf00643
Organism: Buttiauxella sp. 3AFRM03 (Prokaryotes > Bacteria > Enterobacteria > Buttiauxella)
The steps and any description are KEGG's general ones. This genome's genes are matched to them by orthology.
Class: Metabolism > Xenobiotics biodegradation and metabolism

Reactions
* Acrylamide => Acrylic acid. Acrylic acid + Ammonia <=> Acrylamide + H2O (R05551, EC 3.5.1.4). Catalysed by amidase: D8682_22135.
* Phenylacetaldehyde => Phenylacetic acid. Phenylacetaldehyde + NAD+ + H2O <=> Phenylacetic acid + NADH + H+ (R02536, EC 1.2.1.39). Catalysed by phenylacetaldehyde dehydrogenase: D8682_03025, D8682_12385.
* 2-Phenylacetamide => Phenylacetic acid. 2-Phenylacetamide + H2O <=> Phenylacetic acid + Ammonia (R02540, EC 3.5.1.4). Catalysed by amidase: D8682_22135.
